Organism: Helianthus annuus
Source: MapMan bin assignment (PLAZA 5.0)

Genes assigned to this bin (6):
HanXRQChr17g0568571, HanXRQChr17g0568561, HanXRQChr06g0184031, HanXRQChr09g0266561, HanXRQChr17g0568081, HanXRQChr17g0568431

MapMan bin: RNA biosynthesis > RNA polymerase II-dependent transcription > transcription co-activation > TFIId complex > component TAF4
Identifier: 15.3.4.2.4
Parent bin: RNA biosynthesis > RNA polymerase II-dependent transcription > transcription co-activation > TFIId complex
